MapMan bin: Protein modification > targeting peptide maturation > mitochondrion > MPP mitochondrial signal peptidase heterodimer > subunit beta
Species: Setaria viridis
Database: MapMan bin assignment (PLAZA 5.0)
Identifier: 18.11.2.2.2
Parent bin: Protein modification > targeting peptide maturation > mitochondrion > MPP mitochondrial signal peptidase heterodimer

Genes assigned to this bin (2):
- LOC117837568 (probable mitochondrial-processing peptidase subunit beta, mitochondrial)
- LOC117857248 (probable mitochondrial-processing peptidase subunit beta, mitochondrial)
